Pathway: beta-Alanine metabolism - Selaginella moellendorffii
KEGG pathway smo00410
Organism: Selaginella moellendorffii (Eukaryotes > Plants > other Vascular plants > Ferns)
Derived from the reference map by orthology, which does not show that the pathway is active here.
Class: Metabolism > Metabolism of other amino acids

Pyrimidine degradation, uracil => beta-alanine, thymine => 3-aminoisobutanoate (module M00046, complete in this genome):
Step 1: Uracil <=> 5,6-Dihydrouracil. 5,6-Dihydrouracil + NADP+ <=> Uracil + NADPH + H+ (R00978, EC 1.3.1.2). Catalysed by dihydropyrimidine dehydrogenase (NADP+): SELMODRAFT_80950, SELMODRAFT_88846.
Step 2: 5,6-Dihydrouracil <=> 3-Ureidopropionate. 5,6-Dihydrouracil + H2O <=> 3-Ureidopropionate (R02269, EC 3.5.2.2). Catalysed by dihydropyrimidinase: SELMODRAFT_423681, SELMODRAFT_83918.
Step 3: 3-Ureidopropionate <=> beta-Alanine. 3-Ureidopropionate + H2O <=> beta-Alanine + CO2 + Ammonia (R00905, EC 3.5.1.6). Catalysed by beta-ureidopropionase: SELMODRAFT_142105, SELMODRAFT_88684.
Step 4: New starting compound: Thymine => (R)-5,6-Dihydrothymine. (R)-5,6-Dihydrothymine + NADP+ <=> Thymine + NADPH + H+ (R01415, EC 1.3.1.2). Catalysed by dihydropyrimidine dehydrogenase (NADP+): SELMODRAFT_80950, SELMODRAFT_88846.
Step 5: (R)-5,6-Dihydrothymine => (R)-3-Ureidoisobutyrate. (R)-5,6-Dihydrothymine + H2O <=> (R)-3-Ureidoisobutyrate (R03055, EC 3.5.2.2). Catalysed by dihydropyrimidinase: SELMODRAFT_423681, SELMODRAFT_83918.
Step 6: (R)-3-Ureidoisobutyrate => (R)-3-Amino-2-methylpropanoate. (R)-3-Ureidoisobutyrate + H2O <=> (R)-3-Amino-2-methylpropanoate + CO2 + Ammonia (R04666, EC 3.5.1.6). Catalysed by beta-ureidopropionase: SELMODRAFT_142105, SELMODRAFT_88684.

Malonate semialdehyde pathway, propanoyl-CoA => acetyl-CoA (module M00013, partly present):
Step 1: Propanoyl-CoA <=> Propenoyl-CoA. Propanoyl-CoA + Oxygen <=> Propenoyl-CoA + Hydrogen peroxide (R12356, EC 1.3.3.6). Catalysed by acyl-CoA oxidase: SELMODRAFT_100571, SELMODRAFT_122536, SELMODRAFT_134372, SELMODRAFT_178082, SELMODRAFT_187751, SELMODRAFT_438464, SELMODRAFT_442553, SELMODRAFT_90623.
Step 2: Propenoyl-CoA <=> 3-Hydroxypropionyl-CoA. 3-Hydroxypropionyl-CoA <=> Propenoyl-CoA + H2O (R03045, EC 4.2.1.17). Catalysed by enoyl-CoA hydratase: SELMODRAFT_270403.
Step 3: 3-Hydroxypropionyl-CoA <=> 3-Hydroxypropanoate. 3-Hydroxypropanoate + CoA <=> 3-Hydroxypropionyl-CoA + H2O (R03158, EC 3.1.2.4). Catalysed by 3-hydroxyisobutyryl-CoA hydrolase: SELMODRAFT_116261, SELMODRAFT_120298, SELMODRAFT_138809, SELMODRAFT_148584, SELMODRAFT_413062, SELMODRAFT_413420, SELMODRAFT_86180, SELMODRAFT_96713.
Step 4: 3-Hydroxypropanoate <=> 3-Oxopropanoate. Reaction R01608. No gene is listed for this step.
Step 5: 3-Oxopropanoate => Acetyl-CoA. 3-Oxopropanoate + CoA + NAD+ <=> Acetyl-CoA + CO2 + NADH + H+ (R00705, EC 1.2.1.18, 1.2.1.27). Catalysed by malonate-semialdehyde dehydrogenase (acetylating) / methylmalonate-semialdehyde dehydrogenase: SELMODRAFT_163480, SELMODRAFT_270689, SELMODRAFT_407088. Alternatively: 3-Oxopropanoate + CoA + NADP+ <=> Acetyl-CoA + CO2 + NADPH + H+ (R00706, EC 1.2.1.18). Catalysed by malonate-semialdehyde dehydrogenase (acetylating) / methylmalonate-semialdehyde dehydrogenase: SELMODRAFT_163480, SELMODRAFT_270689, SELMODRAFT_407088.

Further reactions:
  beta-Alanine => Pantothenate. ATP + (R)-Pantoate + beta-Alanine <=> AMP + Diphosphate + Pantothenate (R02473, EC 6.3.2.1). Catalysed by pantoate--beta-alanine ligase: SELMODRAFT_231764, SELMODRAFT_268726, SELMODRAFT_84682, SELMODRAFT_99962.
  L-Aspartate => beta-Alanine. L-Aspartate <=> beta-Alanine + CO2 (R00489, EC 4.1.1.15). Catalysed by glutamate decarboxylase: SELMODRAFT_164618, SELMODRAFT_444651.
  Malonyl-CoA => Acetyl-CoA. Malonyl-CoA <=> Acetyl-CoA + CO2 (R00233, EC 4.1.1.9). Catalysed by malonyl-CoA decarboxylase: SELMODRAFT_87617.
  Spermine => Spermidine + 3-Aminopropanal. Spermine + Oxygen + H2O <=> Spermidine + 3-Aminopropanal + Hydrogen peroxide (R09076, EC 1.5.3.16, 1.5.3.17). Catalysed by spermine oxidase: SELMODRAFT_121066, SELMODRAFT_424911; polyamine oxidase: SELMODRAFT_124096, SELMODRAFT_178874, SELMODRAFT_410626, SELMODRAFT_439136, SELMODRAFT_446650, SELMODRAFT_83558; polyamine oxidase: SELMODRAFT_22558, SELMODRAFT_22584, SELMODRAFT_270153, SELMODRAFT_271685, SELMODRAFT_439374, SELMODRAFT_440258.
  3-Aminopropanal => beta-Alanine. 3-Aminopropanal + NAD+ + H2O <=> beta-Alanine + NADH + H+ (R00904, EC 1.2.1.3). Catalysed by aldehyde dehydrogenase (NAD+): SELMODRAFT_164447, SELMODRAFT_168397, SELMODRAFT_180171, SELMODRAFT_227647, SELMODRAFT_231526, SELMODRAFT_233128, SELMODRAFT_234195, SELMODRAFT_266598, SELMODRAFT_268146, SELMODRAFT_271300, SELMODRAFT_446800; aldehyde dehydrogenase family 7 member A1: SELMODRAFT_164276, SELMODRAFT_230941.
  Spermidine => 1,3-Diaminopropane + 4-Aminobutyraldehyde. Spermidine + Oxygen + H2O <=> 1,3-Diaminopropane + 4-Aminobutyraldehyde + Hydrogen peroxide (R01914, EC 1.5.3.14). Catalysed by polyamine oxidase: SELMODRAFT_124096, SELMODRAFT_178874, SELMODRAFT_410626, SELMODRAFT_439136, SELMODRAFT_446650, SELMODRAFT_83558.
  4-Aminobutyraldehyde => 4-Aminobutanoate. 4-Aminobutyraldehyde + NAD+ + H2O <=> 4-Aminobutanoate + NADH + H+ (R02549, EC 1.2.1.3). Catalysed by aldehyde dehydrogenase (NAD+): SELMODRAFT_164447, SELMODRAFT_168397, SELMODRAFT_180171, SELMODRAFT_227647, SELMODRAFT_231526, SELMODRAFT_233128, SELMODRAFT_234195, SELMODRAFT_266598, SELMODRAFT_268146, SELMODRAFT_271300, SELMODRAFT_446800; aldehyde dehydrogenase family 7 member A1: SELMODRAFT_164276, SELMODRAFT_230941.
  1,3-Diaminopropane => 3-Aminopropanal. 1,3-Diaminopropane + Oxygen + H2O <=> 3-Aminopropanal + Ammonia + Hydrogen peroxide (R03139, EC 1.4.3.21). Catalysed by primary-amine oxidase: SELMODRAFT_121227, SELMODRAFT_123165, SELMODRAFT_153358, SELMODRAFT_443642.
  Spermidine => 3-Aminopropanal. Spermidine + Oxygen + H2O <=> Putrescine + 3-Aminopropanal + Hydrogen peroxide (R09077, EC 1.5.3.17). Catalysed by polyamine oxidase: SELMODRAFT_22558, SELMODRAFT_22584, SELMODRAFT_270153, SELMODRAFT_271685, SELMODRAFT_439374, SELMODRAFT_440258.

Modules complete in this genome:
  Pyrimidine degradation, uracil => beta-alanine, thymine => 3-aminoisobutanoate (M00046)
